Atic
Organism: Mus musculus (translated from human by orthology)
Evidence: text mining, prediction, high-throughput screens or automatic expansion of pathway diagrams; not curated as such by hand
Identifier: Q9CWJ9
Protein name: Bifunctional purine biosynthesis protein ATIC

Text-mined or predicted regulation:
Foxa2 (Hepatocyte nuclear factor 3-beta) induces transcription of Atic [ExTRI; PMID 21867676]
Transcription factors without a cited paper, each regulates transcription of Atic: E2f4, Ets1, Foxa1, Mitf, Tfap2c [PAZAR, DoRothEA confidence D]; E2f7 [ReMap, DoRothEA confidence D]